Exopolysaccharide biosynthesis - Arthrobacter agilis
KEGG pathway aagi00543
Organism: Arthrobacter agilis (Prokaryotes > Bacteria > Actinomycetota > Arthrobacter)
Projected from a reference pathway through KEGG orthologs, so not all of it need apply to this organism.
Only part of this genome's gene assignments is listed here.
Class: Metabolism > Glycan biosynthesis and metabolism

Extracellular polysaccharides or exopolysaccharides (EPS) are diverse macromolecules synthesized by microorganisms and secreted into the surrounding environment. Major parts of biofilms for bacterial communities are formed by exopolysaccharides, such as colonic acid, alginate, Psl polysaccharide, poly-N-acetyl-glucosamine and vibrio polysaccharide. Other examples of EPSs include amylovoran and stewartan in plant-pathogenic bacteria, as well as industrially used xanthan.

Genes:
- cysE (NCTC2676_1_01647): Serine acetyltransferase [K00640; EC 2.3.1.30]
- wecA (NCTC2676_1_01923): Undecaprenyl-phosphate alpha-N-acetylglucosaminyl 1-phosphate transferase [K02851; EC 2.7.8.33, 2.7.8.35]
